Organism: Vespula pensylvanica. Proteins placed by automatic annotation (unreviewed entries).

Sub-pathway: xanthine from guanine
Step 1 of 1: guanine deaminase (EC 3.5.4.3). Genes: H0235_011519 (A0A834U595)
  guanine + H2O + H(+) = xanthine + NH4(+) [RHEA:14665]

Pathway: guanine degradation (purine metabolism) in Vespula pensylvanica.
